mRNA surveillance pathway - Baudoinia panamericana
KEGG pathway bcom03015
Organism: Baudoinia panamericana (Eukaryotes > Fungi > Ascomycetes > Dothideomycetes)
Projected from a reference pathway through KEGG orthologs, so not all of it need apply to this organism.
Only part of this genome's gene assignments is listed here.
Class: Genetic Information Processing > Translation

[Interactions and regulation (reference wiring, genes placed by orthology)]
  BAUCODRAFT_68442 [NCBP1] binds BAUCODRAFT_74746 [NCBP2] and BAUCODRAFT_399389 [UPF1].
  BAUCODRAFT_311751 [CLP1] binds BAUCODRAFT_33665 [PCF11].
  The complex of BAUCODRAFT_126572 [FIP1L1] + BAUCODRAFT_569527 [CPSF3] + BAUCODRAFT_71003 [CPSF2] + BAUCODRAFT_25380 [CPSF1] + BAUCODRAFT_42995 [CPSF4] binds the complex of BAUCODRAFT_146005 [PFS2] + BAUCODRAFT_146720 [WDR82] + BAUCODRAFT_514262 [MPE1] + BAUCODRAFT_552311 [PPP1C]/BAUCODRAFT_578448 [PPP1C] + BAUCODRAFT_64218 [SSU72].
  BAUCODRAFT_35355 [NXF] binds BAUCODRAFT_329773 [NXT1_2].
  BAUCODRAFT_36792 [SYMPK] binds the complex of BAUCODRAFT_34465 [CSTF2] + BAUCODRAFT_356979 [CSTF3].
  BAUCODRAFT_511421 [MSI] binds BAUCODRAFT_86883 [PABPC].
  BAUCODRAFT_68953 [ETF1] binds the complex of BAUCODRAFT_399389 [UPF1] + BAUCODRAFT_69588 [UPF2] + BAUCODRAFT_78782 [UPF3].
  The complex of BAUCODRAFT_399389 [UPF1] + BAUCODRAFT_69588 [UPF2] + BAUCODRAFT_78782 [UPF3] binds BAUCODRAFT_29939 [ERF3].
  BAUCODRAFT_29939 [ERF3] binds BAUCODRAFT_86883 [PABPC].
  BAUCODRAFT_21387 [HBS1] binds BAUCODRAFT_340166 [PELO].

[Genes]
  BAUCODRAFT_63678: hypothetical protein [K00565; EC 2.1.1.56]
  BAUCODRAFT_68953: hypothetical protein [K03265]
  BAUCODRAFT_29939: hypothetical protein [K03267]
  BAUCODRAFT_144320: hypothetical protein [K03456]
  BAUCODRAFT_37069: hypothetical protein [K04354]
  BAUCODRAFT_79745: hypothetical protein [K04382; EC 3.1.3.16]
  BAUCODRAFT_36792: hypothetical protein [K06100]
  BAUCODRAFT_552311: hypothetical protein [K06269; EC 3.1.3.16]
  BAUCODRAFT_578448: hypothetical protein [K06269; EC 3.1.3.16]
  BAUCODRAFT_340166: hypothetical protein [K06965]
  BAUCODRAFT_75082: hypothetical protein [K11584]
  BAUCODRAFT_35821: hypothetical protein [K12812; EC 5.6.2.7]
  BAUCODRAFT_354528: hypothetical protein [K12876]
  BAUCODRAFT_29225: hypothetical protein [K12877]
  BAUCODRAFT_152279: hypothetical protein [K12881]
  BAUCODRAFT_212912: hypothetical protein [K12881]
  BAUCODRAFT_68442: hypothetical protein [K12882]
  BAUCODRAFT_74746: hypothetical protein [K12883]
  BAUCODRAFT_74497: hypothetical protein [K13025; EC 5.6.2.7]
  BAUCODRAFT_86883: hypothetical protein [K13126]
  BAUCODRAFT_35364: hypothetical protein [K13171]
  BAUCODRAFT_35355: hypothetical protein [K14284]
  BAUCODRAFT_329773: hypothetical protein [K14285]
  BAUCODRAFT_34853: hypothetical protein [K14294]
  BAUCODRAFT_49662: hypothetical protein [K14324]
  BAUCODRAFT_399389: hypothetical protein [K14326; EC 5.6.2.5, 5.6.2.3]
  BAUCODRAFT_69588: hypothetical protein [K14327]
  BAUCODRAFT_78782: hypothetical protein [K14328]
  BAUCODRAFT_78629: hypothetical protein [K14376; EC 2.7.7.19]
  BAUCODRAFT_68306: hypothetical protein [K14396]
  BAUCODRAFT_567664: hypothetical protein [K14397]
  BAUCODRAFT_311751: hypothetical protein [K14399; EC 2.7.1.78]
  BAUCODRAFT_33665: hypothetical protein [K14400]
  BAUCODRAFT_25380: hypothetical protein [K14401]
  BAUCODRAFT_71003: hypothetical protein [K14402]
  BAUCODRAFT_569527: hypothetical protein [K14403; EC 3.1.27.-]
  BAUCODRAFT_42995: hypothetical protein [K14404]
  BAUCODRAFT_126572: hypothetical protein [K14405]
  BAUCODRAFT_34465: hypothetical protein [K14407]
  BAUCODRAFT_356979: hypothetical protein [K14408]
  BAUCODRAFT_511421: hypothetical protein [K14411]
  BAUCODRAFT_21387: hypothetical protein [K14416]
  BAUCODRAFT_146720: hypothetical protein [K14962]
  BAUCODRAFT_514262: hypothetical protein [K15541]
  BAUCODRAFT_146005: hypothetical protein [K15542]
  BAUCODRAFT_64218: hypothetical protein [K15544; EC 3.1.3.16]
  BAUCODRAFT_65106: hypothetical protein [K18655; EC 5.6.2.7]
  BAUCODRAFT_153547: hypothetical protein [K18723]
